Ribosome - Pituophis catenifer annectens (San Diego gophersnake)
KEGG pathway pcae03010
Organism: Pituophis catenifer annectens (San Diego gophersnake) (Eukaryotes > Animals > Reptiles > Squamata)
Projected from a reference pathway through KEGG orthologs, so not all of it need apply to this organism.
Class: Genetic Information Processing > Translation

Genes
  139322925: small subunit 18S ribosomal RNA [K01979]
  139322926: small subunit 18S ribosomal RNA [K01979]
  139322927: small subunit 18S ribosomal RNA [K01979]
  139322928: small subunit 18S ribosomal RNA [K01979]
  139322929: small subunit 18S ribosomal RNA [K01979]
  139322988: small subunit 18S ribosomal RNA [K01979]
  139322989: small subunit 18S ribosomal RNA [K01979]
  139322991: small subunit 18S ribosomal RNA [K01979]
  139322992: small subunit 18S ribosomal RNA [K01979]
  139322993: small subunit 18S ribosomal RNA [K01979]
  139322994: small subunit 18S ribosomal RNA [K01979]
  139322995: small subunit 18S ribosomal RNA [K01979]
  139322996: small subunit 18S ribosomal RNA [K01979]
  139322997: small subunit 18S ribosomal RNA [K01979]
  139322998: small subunit 18S ribosomal RNA [K01979]
  139322999: small subunit 18S ribosomal RNA [K01979]
  139323000: small subunit 18S ribosomal RNA [K01979]
  139323002: small subunit 18S ribosomal RNA [K01979]
  139323003: small subunit 18S ribosomal RNA [K01979]
  139323004: small subunit 18S ribosomal RNA [K01979]
  139323005: small subunit 18S ribosomal RNA [K01979]
  139323006: small subunit 18S ribosomal RNA [K01979]
  139326352: small subunit 18S ribosomal RNA [K01979]
  139326353: small subunit 18S ribosomal RNA [K01979]
  139326355: small subunit 18S ribosomal RNA [K01979]
  139326356: small subunit 18S ribosomal RNA [K01979]
  139326357: small subunit 18S ribosomal RNA [K01979]
  139326358: small subunit 18S ribosomal RNA [K01979]
  139326359: small subunit 18S ribosomal RNA [K01979]
  139326360: small subunit 18S ribosomal RNA [K01979]
  139326361: small subunit 18S ribosomal RNA [K01979]
  139326362: small subunit 18S ribosomal RNA [K01979]
  139326363: small subunit 18S ribosomal RNA [K01979]
  139326364: small subunit 18S ribosomal RNA [K01979]
  139326367: small subunit 18S ribosomal RNA [K01979]
  139326368: small subunit 18S ribosomal RNA [K01979]
  139326369: small subunit 18S ribosomal RNA [K01979]
  139326370: small subunit 18S ribosomal RNA [K01979]
  139326371: small subunit 18S ribosomal RNA [K01979]
  139326372: small subunit 18S ribosomal RNA [K01979]
  139326373: small subunit 18S ribosomal RNA [K01979]
  139326374: small subunit 18S ribosomal RNA [K01979]
  139326375: small subunit 18S ribosomal RNA [K01979]
  139326376: small subunit 18S ribosomal RNA [K01979]
  139326424: small subunit 18S ribosomal RNA [K01979]
  139326425: small subunit 18S ribosomal RNA [K01979]
  139326427: small subunit 18S ribosomal RNA [K01979]
  139326428: small subunit 18S ribosomal RNA [K01979]
  139326430: small subunit 18S ribosomal RNA [K01979]
  139326431: small subunit 18S ribosomal RNA [K01979]
  139326432: small subunit 18S ribosomal RNA [K01979]
  139326433: small subunit 18S ribosomal RNA [K01979]
  139326434: small subunit 18S ribosomal RNA [K01979]
  139326435: small subunit 18S ribosomal RNA [K01979]
  139326436: small subunit 18S ribosomal RNA [K01979]
  139326437: small subunit 18S ribosomal RNA [K01979]
  139326439: small subunit 18S ribosomal RNA [K01979]
  139326440: small subunit 18S ribosomal RNA [K01979]
  139326441: small subunit 18S ribosomal RNA [K01979]
  139326442: small subunit 18S ribosomal RNA [K01979]
  139326443: small subunit 18S ribosomal RNA [K01979]
  139326444: small subunit 18S ribosomal RNA [K01979]
  139326446: small subunit 18S ribosomal RNA [K01979]
  139326447: small subunit 18S ribosomal RNA [K01979]
  139326448: small subunit 18S ribosomal RNA [K01979]
  139326449: small subunit 18S ribosomal RNA [K01979]
  139326451: small subunit 18S ribosomal RNA [K01979]
  139326483: small subunit 18S ribosomal RNA [K01979]
  139326484: small subunit 18S ribosomal RNA [K01979]
  139326485: small subunit 18S ribosomal RNA [K01979]
  139326486: small subunit 18S ribosomal RNA [K01979]
  139326487: small subunit 18S ribosomal RNA [K01979]
  139326488: small subunit 18S ribosomal RNA [K01979]
  139326489: small subunit 18S ribosomal RNA [K01979]
  139326492: small subunit 18S ribosomal RNA [K01979]
  139326493: small subunit 18S ribosomal RNA [K01979]
  139326494: small subunit 18S ribosomal RNA [K01979]
  139326495: small subunit 18S ribosomal RNA [K01979]
  139326496: small subunit 18S ribosomal RNA [K01979]
  139326497: small subunit 18S ribosomal RNA [K01979]
  139326498: small subunit 18S ribosomal RNA [K01979]
  139326499: small subunit 18S ribosomal RNA [K01979]
  139326500: small subunit 18S ribosomal RNA [K01979]
  139326501: small subunit 18S ribosomal RNA [K01979]
  139326503: small subunit 18S ribosomal RNA [K01979]
  139326547: small subunit 18S ribosomal RNA [K01979]
  139326548: small subunit 18S ribosomal RNA [K01979]
  139326549: small subunit 18S ribosomal RNA [K01979]
  139326558: small subunit 18S ribosomal RNA [K01979]
  139326568: small subunit 18S ribosomal RNA [K01979]
  139326569: small subunit 18S ribosomal RNA [K01979]
  139326572: small subunit 18S ribosomal RNA [K01979]
  139326573: small subunit 18S ribosomal RNA [K01979]
  139326574: small subunit 18S ribosomal RNA [K01979]
  139326575: small subunit 18S ribosomal RNA [K01979]
  139326576: small subunit 18S ribosomal RNA [K01979]
  139326577: small subunit 18S ribosomal RNA [K01979]
  139326578: small subunit 18S ribosomal RNA [K01979]
  139326579: small subunit 18S ribosomal RNA [K01979]
  139326580: small subunit 18S ribosomal RNA [K01979]
  139326581: small subunit 18S ribosomal RNA [K01979]
  139326583: small subunit 18S ribosomal RNA [K01979]
  139326613: small subunit 18S ribosomal RNA [K01979]
  139326615: small subunit 18S ribosomal RNA [K01979]
  139326616: small subunit 18S ribosomal RNA [K01979]
  139326618: small subunit 18S ribosomal RNA [K01979]
  139326619: small subunit 18S ribosomal RNA [K01979]
  139326620: small subunit 18S ribosomal RNA [K01979]
  139326621: small subunit 18S ribosomal RNA [K01979]
  139326622: small subunit 18S ribosomal RNA [K01979]
  139326623: small subunit 18S ribosomal RNA [K01979]
  139326624: small subunit 18S ribosomal RNA [K01979]
  139326625: small subunit 18S ribosomal RNA [K01979]
  139326626: small subunit 18S ribosomal RNA [K01979]
  139326661: small subunit 18S ribosomal RNA [K01979]
  139326662: small subunit 18S ribosomal RNA [K01979]
  139326663: small subunit 18S ribosomal RNA [K01979]
  139326664: small subunit 18S ribosomal RNA [K01979]
  139326665: small subunit 18S ribosomal RNA [K01979]
  139326667: small subunit 18S ribosomal RNA [K01979]
  139326668: small subunit 18S ribosomal RNA [K01979]
  139326669: small subunit 18S ribosomal RNA [K01979]
  139326670: small subunit 18S ribosomal RNA [K01979]
  139326671: small subunit 18S ribosomal RNA [K01979]
  139326694: small subunit 18S ribosomal RNA [K01979]
  139326695: small subunit 18S ribosomal RNA [K01979]
  139326696: small subunit 18S ribosomal RNA [K01979]
  139326697: small subunit 18S ribosomal RNA [K01979]
  139326698: small subunit 18S ribosomal RNA [K01979]
  139326699: small subunit 18S ribosomal RNA [K01979]
  139326700: small subunit 18S ribosomal RNA [K01979]
  139326702: small subunit 18S ribosomal RNA [K01979]
  139326758: small subunit 18S ribosomal RNA [K01979]
  139326759: small subunit 18S ribosomal RNA [K01979]
  139326760: small subunit 18S ribosomal RNA [K01979]
  139326761: small subunit 18S ribosomal RNA [K01979]
  139326762: small subunit 18S ribosomal RNA [K01979]
  139326763: small subunit 18S ribosomal RNA [K01979]
  139326775: small subunit 18S ribosomal RNA [K01979]
  139326776: small subunit 18S ribosomal RNA [K01979]
  139326777: small subunit 18S ribosomal RNA [K01979]
  139326778: small subunit 18S ribosomal RNA [K01979]
  139326779: small subunit 18S ribosomal RNA [K01979]
  139326790: small subunit 18S ribosomal RNA [K01979]
  139326791: small subunit 18S ribosomal RNA [K01979]
  139326792: small subunit 18S ribosomal RNA [K01979]
  139326794: small subunit 18S ribosomal RNA [K01979]
  139326795: small subunit 18S ribosomal RNA [K01979]
  139326806: small subunit 18S ribosomal RNA [K01979]
  139326807: small subunit 18S ribosomal RNA [K01979]
  139326808: small subunit 18S ribosomal RNA [K01979]
  139326810: small subunit 18S ribosomal RNA [K01979]
  139326811: small subunit 18S ribosomal RNA [K01979]
  139326822: small subunit 18S ribosomal RNA [K01979]
  139326823: small subunit 18S ribosomal RNA [K01979]
  139326824: small subunit 18S ribosomal RNA [K01979]
  139326825: small subunit 18S ribosomal RNA [K01979]
  139326834: small subunit 18S ribosomal RNA [K01979]
  139326843: small subunit 18S ribosomal RNA [K01979]
  139326844: small subunit 18S ribosomal RNA [K01979]
  139326853: small subunit 18S ribosomal RNA [K01979]
  139326855: small subunit 18S ribosomal RNA [K01979]
  139326856: small subunit 18S ribosomal RNA [K01979]
  139326857: small subunit 18S ribosomal RNA [K01979]
  139326865: small subunit 18S ribosomal RNA [K01979]
  139326868: small subunit 18S ribosomal RNA [K01979]
  139326874: small subunit 18S ribosomal RNA [K01979]
  139326875: small subunit 18S ribosomal RNA [K01979]
  139326899: small subunit 18S ribosomal RNA [K01979]
  139326900: small subunit 18S ribosomal RNA [K01979]
  139326901: small subunit 18S ribosomal RNA [K01979]
  139326914: small subunit 18S ribosomal RNA [K01979]
  139326915: small subunit 18S ribosomal RNA [K01979]
  139326926: small subunit 18S ribosomal RNA [K01979]
  139326927: small subunit 18S ribosomal RNA [K01979]
  139326935: small subunit 18S ribosomal RNA [K01979]
  139326936: small subunit 18S ribosomal RNA [K01979]
  139326948: small subunit 18S ribosomal RNA [K01979]
  139326949: small subunit 18S ribosomal RNA [K01979]
  139326958: small subunit 18S ribosomal RNA [K01979]
  139326959: small subunit 18S ribosomal RNA [K01979]
  139326982: small subunit 18S ribosomal RNA [K01979]
  139326993: small subunit 18S ribosomal RNA [K01979]
  139326994: small subunit 18S ribosomal RNA [K01979]
  139327001: small subunit 18S ribosomal RNA [K01979]
  139327015: small subunit 18S ribosomal RNA [K01979]
  139327018: small subunit 18S ribosomal RNA [K01979]
  139327027: small subunit 18S ribosomal RNA [K01979]
  139322931: large subunit 28S/25S ribosomal RNA [K01982]
  139322932: large subunit 28S/25S ribosomal RNA [K01982]
  139322933: large subunit 28S/25S ribosomal RNA [K01982]
  139322934: large subunit 28S/25S ribosomal RNA [K01982]
  139322935: large subunit 28S/25S ribosomal RNA [K01982]
  139322937: large subunit 28S/25S ribosomal RNA [K01982]
  139322938: large subunit 28S/25S ribosomal RNA [K01982]
  139322940: large subunit 28S/25S ribosomal RNA [K01982]
  139322941: large subunit 28S/25S ribosomal RNA [K01982]
  139322942: large subunit 28S/25S ribosomal RNA [K01982]
  139322943: large subunit 28S/25S ribosomal RNA [K01982]
  139322944: large subunit 28S/25S ribosomal RNA [K01982]
  139322945: large subunit 28S/25S ribosomal RNA [K01982]
  139322946: large subunit 28S/25S ribosomal RNA [K01982]
  139322948: large subunit 28S/25S ribosomal RNA [K01982]
  139322949: large subunit 28S/25S ribosomal RNA [K01982]
  139322950: large subunit 28S/25S ribosomal RNA [K01982]
  139322952: large subunit 28S/25S ribosomal RNA [K01982]
  139322953: large subunit 28S/25S ribosomal RNA [K01982]
  139322954: large subunit 28S/25S ribosomal RNA [K01982]
  139322955: large subunit 28S/25S ribosomal RNA [K01982]
  139322956: large subunit 28S/25S ribosomal RNA [K01982]
  139322957: large subunit 28S/25S ribosomal RNA [K01982]
  139326313: large subunit 28S/25S ribosomal RNA [K01982]
  139326314: large subunit 28S/25S ribosomal RNA [K01982]
  139326315: large subunit 28S/25S ribosomal RNA [K01982]
  139326316: large subunit 28S/25S ribosomal RNA [K01982]
  139326317: large subunit 28S/25S ribosomal RNA [K01982]
  139326319: large subunit 28S/25S ribosomal RNA [K01982]
  139326320: large subunit 28S/25S ribosomal RNA [K01982]
  139326321: large subunit 28S/25S ribosomal RNA [K01982]
  139326322: large subunit 28S/25S ribosomal RNA [K01982]
  139326323: large subunit 28S/25S ribosomal RNA [K01982]
  139326324: large subunit 28S/25S ribosomal RNA [K01982]
  139326325: large subunit 28S/25S ribosomal RNA [K01982]
  139326326: large subunit 28S/25S ribosomal RNA [K01982]
  139326327: large subunit 28S/25S ribosomal RNA [K01982]
  139326328: large subunit 28S/25S ribosomal RNA [K01982]
  139326330: large subunit 28S/25S ribosomal RNA [K01982]
  139326331: large subunit 28S/25S ribosomal RNA [K01982]
  139326332: large subunit 28S/25S ribosomal RNA [K01982]
  139326378: large subunit 28S/25S ribosomal RNA [K01982]
  139326379: large subunit 28S/25S ribosomal RNA [K01982]
  139326380: large subunit 28S/25S ribosomal RNA [K01982]
  139326382: large subunit 28S/25S ribosomal RNA [K01982]
  139326383: large subunit 28S/25S ribosomal RNA [K01982]
  139326385: large subunit 28S/25S ribosomal RNA [K01982]
  139326386: large subunit 28S/25S ribosomal RNA [K01982]
  139326387: large subunit 28S/25S ribosomal RNA [K01982]
  139326388: large subunit 28S/25S ribosomal RNA [K01982]
  139326389: large subunit 28S/25S ribosomal RNA [K01982]
  139326391: large subunit 28S/25S ribosomal RNA [K01982]
  139326392: large subunit 28S/25S ribosomal RNA [K01982]
  139326393: large subunit 28S/25S ribosomal RNA [K01982]
  139326394: large subunit 28S/25S ribosomal RNA [K01982]
  139326395: large subunit 28S/25S ribosomal RNA [K01982]
  139326396: large subunit 28S/25S ribosomal RNA [K01982]
  139326398: large subunit 28S/25S ribosomal RNA [K01982]
  139326399: large subunit 28S/25S ribosomal RNA [K01982]
  139326400: large subunit 28S/25S ribosomal RNA [K01982]
  139326401: large subunit 28S/25S ribosomal RNA [K01982]
  139326403: large subunit 28S/25S ribosomal RNA [K01982]
  139326404: large subunit 28S/25S ribosomal RNA [K01982]
  139326405: large subunit 28S/25S ribosomal RNA [K01982]
  139326452: large subunit 28S/25S ribosomal RNA [K01982]
  139326453: large subunit 28S/25S ribosomal RNA [K01982]
  139326454: large subunit 28S/25S ribosomal RNA [K01982]
  139326455: large subunit 28S/25S ribosomal RNA [K01982]
  139326464: large subunit 28S/25S ribosomal RNA [K01982]
  139326465: large subunit 28S/25S ribosomal RNA [K01982]
  139326466: large subunit 28S/25S ribosomal RNA [K01982]
  139326467: large subunit 28S/25S ribosomal RNA [K01982]
  139326504: large subunit 28S/25S ribosomal RNA [K01982]
  139326505: large subunit 28S/25S ribosomal RNA [K01982]
  139326507: large subunit 28S/25S ribosomal RNA [K01982]
  139326508: large subunit 28S/25S ribosomal RNA [K01982]
  139326509: large subunit 28S/25S ribosomal RNA [K01982]
  139326510: large subunit 28S/25S ribosomal RNA [K01982]
  139326511: large subunit 28S/25S ribosomal RNA [K01982]
  139326512: large subunit 28S/25S ribosomal RNA [K01982]
  139326514: large subunit 28S/25S ribosomal RNA [K01982]
  139326515: large subunit 28S/25S ribosomal RNA [K01982]
  139326516: large subunit 28S/25S ribosomal RNA [K01982]
  139326517: large subunit 28S/25S ribosomal RNA [K01982]
  139326518: large subunit 28S/25S ribosomal RNA [K01982]
  139326550: large subunit 28S/25S ribosomal RNA [K01982]
  139326551: large subunit 28S/25S ribosomal RNA [K01982]
  139326552: large subunit 28S/25S ribosomal RNA [K01982]
  139326553: large subunit 28S/25S ribosomal RNA [K01982]
  139326584: large subunit 28S/25S ribosomal RNA [K01982]
  139326585: large subunit 28S/25S ribosomal RNA [K01982]
  139326587: large subunit 28S/25S ribosomal RNA [K01982]
  139326588: large subunit 28S/25S ribosomal RNA [K01982]
  139326589: large subunit 28S/25S ribosomal RNA [K01982]
  139326590: large subunit 28S/25S ribosomal RNA [K01982]
  139326591: large subunit 28S/25S ribosomal RNA [K01982]
  139326592: large subunit 28S/25S ribosomal RNA [K01982]
  139326593: large subunit 28S/25S ribosomal RNA [K01982]
  139326595: large subunit 28S/25S ribosomal RNA [K01982]
  139326596: large subunit 28S/25S ribosomal RNA [K01982]
  139326597: large subunit 28S/25S ribosomal RNA [K01982]
  139326627: large subunit 28S/25S ribosomal RNA [K01982]
  139326629: large subunit 28S/25S ribosomal RNA [K01982]
  139326631: large subunit 28S/25S ribosomal RNA [K01982]
  139326632: large subunit 28S/25S ribosomal RNA [K01982]
  139326633: large subunit 28S/25S ribosomal RNA [K01982]
  139326634: large subunit 28S/25S ribosomal RNA [K01982]
  139326635: large subunit 28S/25S ribosomal RNA [K01982]
  139326636: large subunit 28S/25S ribosomal RNA [K01982]
  139326637: large subunit 28S/25S ribosomal RNA [K01982]
  139326638: large subunit 28S/25S ribosomal RNA [K01982]
  139326639: large subunit 28S/25S ribosomal RNA [K01982]
  139326641: large subunit 28S/25S ribosomal RNA [K01982]
  139326672: large subunit 28S/25S ribosomal RNA [K01982]
  139326673: large subunit 28S/25S ribosomal RNA [K01982]
  139326675: large subunit 28S/25S ribosomal RNA [K01982]
  139326676: large subunit 28S/25S ribosomal RNA [K01982]
  139326677: large subunit 28S/25S ribosomal RNA [K01982]
  139326679: large subunit 28S/25S ribosomal RNA [K01982]
  139326680: large subunit 28S/25S ribosomal RNA [K01982]
  139326681: large subunit 28S/25S ribosomal RNA [K01982]
  139326682: large subunit 28S/25S ribosomal RNA [K01982]
  139326703: large subunit 28S/25S ribosomal RNA [K01982]
  139326704: large subunit 28S/25S ribosomal RNA [K01982]
  139326705: large subunit 28S/25S ribosomal RNA [K01982]
  139326706: large subunit 28S/25S ribosomal RNA [K01982]
  139326707: large subunit 28S/25S ribosomal RNA [K01982]
  139326708: large subunit 28S/25S ribosomal RNA [K01982]
  139326709: large subunit 28S/25S ribosomal RNA [K01982]
  139326710: large subunit 28S/25S ribosomal RNA [K01982]
  139326764: large subunit 28S/25S ribosomal RNA [K01982]
  139326765: large subunit 28S/25S ribosomal RNA [K01982]
  139326766: large subunit 28S/25S ribosomal RNA [K01982]
  139326768: large subunit 28S/25S ribosomal RNA [K01982]
  139326769: large subunit 28S/25S ribosomal RNA [K01982]
  139326780: large subunit 28S/25S ribosomal RNA [K01982]
  139326781: large subunit 28S/25S ribosomal RNA [K01982]
  139326782: large subunit 28S/25S ribosomal RNA [K01982]
  139326783: large subunit 28S/25S ribosomal RNA [K01982]
  139326785: large subunit 28S/25S ribosomal RNA [K01982]
  139326796: large subunit 28S/25S ribosomal RNA [K01982]
  139326797: large subunit 28S/25S ribosomal RNA [K01982]
  139326798: large subunit 28S/25S ribosomal RNA [K01982]
  139326799: large subunit 28S/25S ribosomal RNA [K01982]
  139326800: large subunit 28S/25S ribosomal RNA [K01982]
  139326812: large subunit 28S/25S ribosomal RNA [K01982]
  139326813: large subunit 28S/25S ribosomal RNA [K01982]
  139326814: large subunit 28S/25S ribosomal RNA [K01982]
  139326815: large subunit 28S/25S ribosomal RNA [K01982]
  139326826: large subunit 28S/25S ribosomal RNA [K01982]
  139326827: large subunit 28S/25S ribosomal RNA [K01982]
  139326828: large subunit 28S/25S ribosomal RNA [K01982]
  139326829: large subunit 28S/25S ribosomal RNA [K01982]
  139326845: large subunit 28S/25S ribosomal RNA [K01982]
  139326846: large subunit 28S/25S ribosomal RNA [K01982]
  139326847: large subunit 28S/25S ribosomal RNA [K01982]
  139326849: large subunit 28S/25S ribosomal RNA [K01982]
  139326858: large subunit 28S/25S ribosomal RNA [K01982]
  139326859: large subunit 28S/25S ribosomal RNA [K01982]
  139326860: large subunit 28S/25S ribosomal RNA [K01982]
  139326869: large subunit 28S/25S ribosomal RNA [K01982]
  139326870: large subunit 28S/25S ribosomal RNA [K01982]
  139326871: large subunit 28S/25S ribosomal RNA [K01982]
  139326896: large subunit 28S/25S ribosomal RNA [K01982]
  139326897: large subunit 28S/25S ribosomal RNA [K01982]
  139326911: large subunit 28S/25S ribosomal RNA [K01982]
  139326916: large subunit 28S/25S ribosomal RNA [K01982]
  139326922: large subunit 28S/25S ribosomal RNA [K01982]
  139326923: large subunit 28S/25S ribosomal RNA [K01982]
  139326933: large subunit 28S/25S ribosomal RNA [K01982]
  139326937: large subunit 28S/25S ribosomal RNA [K01982]
  139326946: large subunit 28S/25S ribosomal RNA [K01982]
  139326950: large subunit 28S/25S ribosomal RNA [K01982]
  139326955: large subunit 28S/25S ribosomal RNA [K01982]
  139326960: large subunit 28S/25S ribosomal RNA [K01982]
  139326984: large subunit 28S/25S ribosomal RNA [K01982]
  139326995: large subunit 28S/25S ribosomal RNA [K01982]
  139326999: large subunit 28S/25S ribosomal RNA [K01982]
  139327002: large subunit 28S/25S ribosomal RNA [K01982]
  139327016: large subunit 28S/25S ribosomal RNA [K01982]
  139327019: large subunit 28S/25S ribosomal RNA [K01982]
  139327028: large subunit 28S/25S ribosomal RNA [K01982]
  139322964: 5.8S ribosomal RNA [K01986]
  139322967: 5.8S ribosomal RNA [K01986]
  139322968: 5.8S ribosomal RNA [K01986]
  139323001: 5.8S ribosomal RNA [K01986]
  139326318: 5.8S ribosomal RNA [K01986]
  139326335: 5.8S ribosomal RNA [K01986]
  139326345: 5.8S ribosomal RNA [K01986]
  139326351: 5.8S ribosomal RNA [K01986]
  139326377: 5.8S ribosomal RNA [K01986]
  139326402: 5.8S ribosomal RNA [K01986]
  139326414: 5.8S ribosomal RNA [K01986]
  139326415: 5.8S ribosomal RNA [K01986]
  139326471: 5.8S ribosomal RNA [K01986]
  139326557: 5.8S ribosomal RNA [K01986]
  139326564: 5.8S ribosomal RNA [K01986]
  139326691: 5.8S ribosomal RNA [K01986]
  139326786: 5.8S ribosomal RNA [K01986]
  139326805: 5.8S ribosomal RNA [K01986]
  139326863: 5.8S ribosomal RNA [K01986]
  139326873: 5.8S ribosomal RNA [K01986]
  139326910: 5.8S ribosomal RNA [K01986]
  139326921: 5.8S ribosomal RNA [K01986]
  139326932: 5.8S ribosomal RNA [K01986]
  139326981: 5.8S ribosomal RNA [K01986]
  139327014: 5.8S ribosomal RNA [K01986]
  MRPL1 (139320375): large subunit ribosomal protein L1 [K02863]
  MRPL10 (139318719): large subunit ribosomal protein L10 [K02864]
  RPL10A (139315293): large subunit ribosomal protein L10Ae [K02865]
  RPL10 (139312926): large subunit ribosomal protein L10e [K02866]
  MRPL11 (139321691): large subunit ribosomal protein L11 [K02867]
  RPL11 (139320973): large subunit ribosomal protein L11e [K02868]
  RPL12 (139325724): large subunit ribosomal protein L12e [K02870]
  RPL13 (139323651): large subunit ribosomal protein L13e [K02873]
  MRPL14 (139308707): large subunit ribosomal protein L14 [K02874]
  MRPL15 (139315824): large subunit ribosomal protein L15 [K02876]
  MRPL16 (139327444): large subunit ribosomal protein L16 [K02878]
  MRPL17 (139313409): large subunit ribosomal protein L17 [K02879]
  MRPL18 (139322438): large subunit ribosomal protein L18 [K02881]
  RPL18A (139319665): large subunit ribosomal protein L18Ae [K02882]
  RPL18 (139317342): large subunit ribosomal protein L18e [K02883]
  MRPL20 (139326019): large subunit ribosomal protein L20 [K02887]
  MRPL21 (139327523): large subunit ribosomal protein L21 [K02888]
  139311056: large subunit ribosomal protein L21e [K02889]
  RPL21 (139316996): large subunit ribosomal protein L21e [K02889]
  MRPL22 (139309676): large subunit ribosomal protein L22 [K02890]
  RPL22L1 (139318052): large subunit ribosomal protein L22e [K02891]
  RPL22 (139326202): large subunit ribosomal protein L22e [K02891]
  MRPL23 (139327556): large subunit ribosomal protein L23 [K02892]
  MRPL24 (139322178): large subunit ribosomal protein L24 [K02895]
  RPL24 (139316177): large subunit ribosomal protein L24e [K02896]
  RSL24D1 (139323898): large subunit ribosomal protein L24e [K02896]
  RPL26L1 (139309755): large subunit ribosomal protein L26e [K02898]
  MRPL27 (139310486): large subunit ribosomal protein L27 [K02899]
  RPL27A (139309690): large subunit ribosomal protein L27Ae [K02900]
  MRPL28 (139325505): large subunit ribosomal protein L28 [K02902]
  MRPL30 (139316568): large subunit ribosomal protein L30 [K02907]
  RPL30 (139315688): large subunit ribosomal protein L30e [K02908]
  RPL31 (139316309): large subunit ribosomal protein L31e [K02910]
  RPL32 (139309505): large subunit ribosomal protein L32e [K02912]
  MRPL33 (139321124): large subunit ribosomal protein L33 [K02913]
  MRPL34 (139308266): large subunit ribosomal protein L34 [K02914]
  RPL34 (139320223): large subunit ribosomal protein L34e [K02915]
  RPL35 (139315649): large subunit ribosomal protein L35e [K02918]
  RPL36 (139308250): large subunit ribosomal protein L36e [K02920]
  RPL37A (139327317): large subunit ribosomal protein L37Ae [K02921]
  RPL37 (139311480): large subunit ribosomal protein L37e [K02922]
  RPL38 (139310550): large subunit ribosomal protein L38e [K02923]
  RPL39 (139322606): large subunit ribosomal protein L39e [K02924]
  RPL3 (139319129): large subunit ribosomal protein L3e [K02925]
  RPL3L (139325108): large subunit ribosomal protein L3e [K02925]
  UBA52 (139317230): ubiquitin-large subunit ribosomal protein L40e [K02927]
  RPL36A (139322613): large subunit ribosomal protein L44e [K02929]
  RPL4 (139323830): large subunit ribosomal protein L4e [K02930]
  RPL6 (139321644): large subunit ribosomal protein L6e [K02934]
  MRPL12 (139312673): large subunit ribosomal protein L7/L12 [K02935]
  RPL7A (139325853): large subunit ribosomal protein L7Ae [K02936]
  RPL7 (139314705): large subunit ribosomal protein L7e [K02937]
  RPL8 (139317226): large subunit ribosomal protein L8e [K02938]
  MRPL9 (139321725): large subunit ribosomal protein L9 [K02939]
  RPL9 (139320025): large subunit ribosomal protein L9e [K02940]
  RPLP0 (139321535): large subunit ribosomal protein LP0 [K02941]
  139314614: large subunit ribosomal protein LP1 [K02942]
  RPLP2 (139327546): large subunit ribosomal protein LP2 [K02943]
  RPS10 (139315322): small subunit ribosomal protein S10e [K02947]
  MRPS11 (139323943): small subunit ribosomal protein S11 [K02948]
  MRPS12 (139317541): small subunit ribosomal protein S12 [K02950]
  RPS12 (139308829): small subunit ribosomal protein S12e [K02951]
  RPS13 (139309507): small subunit ribosomal protein S13e [K02953]
  MRPS14 (139314924): small subunit ribosomal protein S14 [K02954]
  RPS14 (139312437): small subunit ribosomal protein S14e [K02955]
  MRPS15 (139320970): small subunit ribosomal protein S15 [K02956]
  RPS15A (139325376): small subunit ribosomal protein S15Ae [K02957]
  RPS15 (139317274): small subunit ribosomal protein S15e [K02958]
  MRPS16 (139326028): small subunit ribosomal protein S16 [K02959]
  RPS16 (139319019): small subunit ribosomal protein S16e [K02960]
  MRPS17 (139318691): small subunit ribosomal protein S17 [K02961]
  RPS17 (139323894): small subunit ribosomal protein S17e [K02962]
  MRPS18C (139320206): small subunit ribosomal protein S18 [K02963]
  MRPS18A (139321337): small subunit ribosomal protein S18 [K02963]
  RPS18 (139311719): small subunit ribosomal protein S18e [K02964]
  RPS19 (139320857): small subunit ribosomal protein S19e [K02966]
  MRPS2 (139325667): small subunit ribosomal protein S2 [K02967]
  MRPS21 (139321744): small subunit ribosomal protein S21 [K02970]
  RPS21 (139314477): small subunit ribosomal protein S21e [K02971]
  139313268: small subunit ribosomal protein S23e [K02973]
  RPS23 (139313269): small subunit ribosomal protein S23e [K02973]
  RPS24 (139318802): small subunit ribosomal protein S24e [K02974]
  RPS26 (139312722): small subunit ribosomal protein S26e [K02976]
  RPS27A (139308607): (RefSeq) ubiquitin-ribosomal protein eS31 fusion protein [K02977]
  RPS28 (139317719): small subunit ribosomal protein S28e [K02979]
  139308221: small subunit ribosomal protein S29e [K02980]
  RPS29 (139316419): small subunit ribosomal protein S29e [K02980]
  RPS2 (139325237): small subunit ribosomal protein S2e [K02981]
  139311204: small subunit ribosomal protein S30e [K02983]
  FAU (139321592): small subunit ribosomal protein S30e [K02983]
  RPS3A (139320320): small subunit ribosomal protein S3Ae [K02984]
  RPS4X (139322547): small subunit ribosomal protein S4e [K02987]
  MRPS5 (139319905): small subunit ribosomal protein S5 [K02988]
  RPS5 (139312178): small subunit ribosomal protein S5e [K02989]
  MRPS6 (139316692): small subunit ribosomal protein S6 [K02990]
  RPS6 (139313163): small subunit ribosomal protein S6e [K02991]
  RPS7 (139308957): small subunit ribosomal protein S7e [K02993]
  RPS8 (139315256): small subunit ribosomal protein S8e [K02995]
  MRPS9 (139316410): small subunit ribosomal protein S9 [K02996]
  RACK1 (139312151): (RefSeq) small ribosomal subunit protein RACK1 [K14753]
  AURKAIP1 (139326017): (RefSeq) small ribosomal subunit protein mS38 [K16830]
  MRPS22 (139317790): small subunit ribosomal protein S22 [K17401]
  MRPS23 (139318103): small subunit ribosomal protein S23 [K17402]
  MRPS25 (139312259): small subunit ribosomal protein S25 [K17404]
  MRPS26 (139320549): small subunit ribosomal protein S26 [K17405]
  MRPS27 (139313277): small subunit ribosomal protein S27 [K17406]
  DAP3 (139322018): small subunit ribosomal protein S29 [K17408]
  MRPS30 (139311468): small subunit ribosomal protein S30 [K17409]
  MRPS31 (139325954): small subunit ribosomal protein S31 [K17410]
  MRPS33 (139319949): small subunit ribosomal protein S33 [K17411]
  MRPS34 (139325254): small subunit ribosomal protein S34 [K17412]
  MRPS35 (139319279): small subunit ribosomal protein S35 [K17413]
  MRPL37 (139315218): large subunit ribosomal protein L37 [K17418]
  MRPL38 (139312618): large subunit ribosomal protein L38 [K17419]
  MRPL39 (139316720): large subunit ribosomal protein L39 [K17420]
  MRPL41 (139325796): large subunit ribosomal protein L41 [K17422]
  MRPL42 (139319407): large subunit ribosomal protein L42 [K17423]
  MRPL43 (139318027): large subunit ribosomal protein L43 [K17424]
  MRPL44 (139318175): large subunit ribosomal protein L44 [K17425; EC 3.1.26.-]
  MRPL46 (139323935): large subunit ribosomal protein L46 [K17427]
  MRPL47 (139318305): large subunit ribosomal protein L47 [K17428]
  MRPL49 (139322486): large subunit ribosomal protein L49 [K17430]
  MRPL50 (139311135): large subunit ribosomal protein L50 [K17431]
  MRPL51 (139311039): large subunit ribosomal protein L51 [K17432]
  MRPL54 (139308335): large subunit ribosomal protein L54 [K17435]
